Target: Ppm1b
Organism: Rattus norvegicus (translated from human by orthology)
Evidence: text mining, prediction, high-throughput screens or automatic expansion of pathway diagrams; not curated as such by hand
Identifier: A0A0G2K7Q5

Text-mined or predicted regulation:
- Fos (Protein c-Fos) regulates transcription of Ppm1b [PAZAR, DoRothEA confidence D; PMID 20139302]
- Transcription factors without a cited paper, each regulates transcription of Ppm1b: Cebpz, Irf3, Nr2c2 [ReMap, DoRothEA confidence D]; E2f4, Ets1, Foxa1, Gata3, Hnf4a, Spi1, Tfap2c [PAZAR, DoRothEA confidence D]; Egr1 [PAZAR, ReMap, DoRothEA confidence B]; Ep300 [ENCODE-distal]; Mitf [ARACNe-GTEx, PAZAR, DoRothEA confidence D]; Nfya, Nfyb, Sp1 [ENCODE-proximal]